A KEGG organism pathway
Organism: Evansella cellulosilytica (Prokaryotes > Bacteria > Bacilli > Evansella)
Derived from the reference map by orthology, which does not show that the pathway is active here.

Reaction sequence 1:
(1) D-Galactose <=> alpha-D-Galactose (R10619, EC 5.1.3.3). Catalysed by aldose 1-epimerase: Bcell_0553.
(2) alpha-D-Galactose => alpha-D-Galactose 1-phosphate. ATP + alpha-D-Galactose <=> ADP + alpha-D-Galactose 1-phosphate (R01092, EC 2.7.1.6). Catalysed by galactokinase: Bcell_1043.
(3) alpha-D-Galactose 1-phosphate + UDP-glucose <=> UDP-alpha-D-galactose + D-Glucose 1-phosphate. UDP-glucose + alpha-D-Galactose 1-phosphate <=> D-Glucose 1-phosphate + UDP-alpha-D-galactose (R00955, EC 2.7.7.12). Catalysed by UDPglucose--hexose-1-phosphate uridylyltransferase: Bcell_1045.
(4) UDP-alpha-D-galactose <=> UDP-glucose. UDP-glucose <=> UDP-alpha-D-galactose (R00291, EC 5.1.3.2). Catalysed by UDP-glucose 4-epimerase: Bcell_1044, Bcell_3690, Bcell_3604.

Further reactions:
  D-Tagatose 6-phosphate <=> D-Tagatose 1,6-bisphosphate. D-Tagatose 6-phosphate + ATP <=> D-Tagatose 1,6-bisphosphate + ADP (R03236, EC 2.7.1.11). Catalysed by 6-phosphofructokinase 1: Bcell_3225, Bcell_2196.
  D-Tagatose 6-phosphate <=> D-Tagatose 1,6-bisphosphate. CTP + D-Tagatose 6-phosphate <=> CDP + D-Tagatose 1,6-bisphosphate (R03237, EC 2.7.1.11). Catalysed by 6-phosphofructokinase 1: Bcell_3225, Bcell_2196.
  D-Tagatose 6-phosphate <=> D-Tagatose 1,6-bisphosphate. UTP + D-Tagatose 6-phosphate <=> UDP + D-Tagatose 1,6-bisphosphate (R03238, EC 2.7.1.11). Catalysed by 6-phosphofructokinase 1: Bcell_3225, Bcell_2196.
  D-Tagatose 6-phosphate <=> D-Tagatose 1,6-bisphosphate. ITP + D-Tagatose 6-phosphate <=> IDP + D-Tagatose 1,6-bisphosphate (R03239, EC 2.7.1.11). Catalysed by 6-phosphofructokinase 1: Bcell_3225, Bcell_2196.
  alpha-D-Glucose <=> alpha-D-Glucose 6-phosphate. ATP + alpha-D-Glucose <=> ADP + alpha-D-Glucose 6-phosphate (R01786, EC 2.7.1.2). Catalysed by glucokinase: Bcell_1665, Bcell_0286.
  Galactan => D-Galactose. Galactan + H2O <=> D-Galactose + Galactan (R01105, EC 3.2.1.23). Catalysed by beta-galactosidase: Bcell_1192, Bcell_2963.
  alpha-D-Galactosyl-(1->3)-1D-myo-inositol <=> D-Galactose + myo-Inositol. alpha-D-Galactosyl-(1->3)-1D-myo-inositol + H2O <=> myo-Inositol + D-Galactose (R01194, EC 3.2.1.22). Catalysed by alpha-galactosidase: Bcell_1453; alpha-galactosidase: Bcell_1099, Bcell_1103.
  Raffinose => Sucrose. Raffinose + H2O <=> D-Galactose + Sucrose (R01103, EC 3.2.1.22). Catalysed by alpha-galactosidase: Bcell_1453; alpha-galactosidase: Bcell_1099, Bcell_1103.
  Sucrose => D-Glucose + D-Fructose. Sucrose + H2O <=> D-Fructose + D-Glucose (R00801, EC 3.2.1.20). Catalysed by alpha-glucosidase: Bcell_0491, Bcell_3789.
  Melibiose => D-Galactose + D-Glucose. Melibiose + H2O <=> D-Galactose + D-Glucose (R01101, EC 3.2.1.22). Catalysed by alpha-galactosidase: Bcell_1453; alpha-galactosidase: Bcell_1099, Bcell_1103.
  Stachyose => D-Galactose + Raffinose. Stachyose + H2O <=> Raffinose + D-Galactose (R03634, EC 3.2.1.22). Catalysed by alpha-galactosidase: Bcell_1453; alpha-galactosidase: Bcell_1099, Bcell_1103.
  D-Gal alpha 1->6D-Gal alpha 1->6D-Glucose => Melibiose + D-Galactose. D-Gal alpha 1->6D-Gal alpha 1->6D-Glucose + H2O <=> D-Galactose + Melibiose (R05549, EC 3.2.1.22). Catalysed by alpha-galactosidase: Bcell_1453; alpha-galactosidase: Bcell_1099, Bcell_1103.
  D-Glucose 1-phosphate <=> UDP-glucose. UTP + D-Glucose 1-phosphate <=> Diphosphate + UDP-glucose (R00289, EC 2.7.7.9). Catalysed by UTP--glucose-1-phosphate uridylyltransferase: Bcell_3640.
  D-Glucose 1-phosphate <=> alpha-D-Glucose 6-phosphate (R00959, EC 5.4.2.2). Catalysed by phosphoglucomutase: Bcell_3661.
  3-beta-D-Galactosyl-sn-glycerol <=> Glycerol + D-Galactose. 3-beta-D-Galactosyl-sn-glycerol + H2O <=> D-Galactose + Glycerol (R01104, EC 3.2.1.22). Catalysed by alpha-galactosidase: Bcell_1453; alpha-galactosidase: Bcell_1099, Bcell_1103.
  Epimelibiose <=> D-Mannose + D-Galactose. Epimelibiose + H2O <=> D-Mannose + D-Galactose (R01329, EC 3.2.1.22). Catalysed by alpha-galactosidase: Bcell_1453; alpha-galactosidase: Bcell_1099, Bcell_1103.
  Melibiitol <=> D-Sorbitol + D-Galactose. Melibiitol + H2O <=> D-Sorbitol + D-Galactose (R02926, EC 3.2.1.22). Catalysed by alpha-galactosidase: Bcell_1453; alpha-galactosidase: Bcell_1099, Bcell_1103.

The pathway described above: Galactose metabolism - Evansella cellulosilytica
KEGG pathway bco00052
Class: Metabolism > Carbohydrate metabolism

Modules complete in this genome:
  Galactose degradation, Leloir pathway, galactose => alpha-D-glucose-1P (M00632)
  UDP-Gal biosynthesis, Gal => UDP-Gal (M00554)
